Organism: Rattus norvegicus (translated from human by orthology)

Regulation collected from pathway and interaction resources:
1. Signalling regulators without a cited paper, each acts on [this gene product]: A6J4J4 [SPIKE]
2. A0A0G2JSI8 regulates transcription of [this gene product] [HTRIdb; PMID 20610535]
3. Foxp3 regulates transcription of [this gene product] [HTRIdb; PMID 20554955]
4. Binding partners, no direction known: Nfyc [SPIKE; PMID 20936779]

Target: Bicral
Identifier: A0A0G2K049